Monobactam biosynthesis - Saccharolobus solfataricus P2
KEGG pathway sso00261
Organism: Saccharolobus solfataricus P2 (Prokaryotes > Archaea > Thermoproteota > Saccharolobus)
Derived from the reference map by orthology, which does not show that the pathway is active here.
Class: Metabolism > Biosynthesis of other secondary metabolites

Monobactams are beta-lactam antibiotics containing a monocyclic beta-lactam nucleus, which is structurally different from penicillin and cephalosporin core structures with another fused ring. This diagram shows biosynthesis of nocardicin A, a naturally occurring monobactam, via the pentapeptide formed by condensation of L-4-hydroxyphenylglycine (L-pHPG), L-arginine and L-serine. Other naturally occurring monobactams are also shown but the biosynthetic pathway is not yet fully characterized. Sulfazecin and other 3-aminomonobactamic acid derivatives are derived from serine or threonine, and tabtoxinine-beta-lactam is a phytotoxin. Aztreonam, a synthetic monobactam originally isolated as SQ 26,180 from Chromobacterium violaceum, is the first clinically used monobactam.

[Reactions]
* L-Aspartate => 4-Phospho-L-aspartate. ATP + L-Aspartate <=> ADP + 4-Phospho-L-aspartate (R00480, EC 2.7.2.4). Catalysed by aspartate kinase: akH (SSO0876).
* Sulfate => Adenylyl sulfate. ATP + Sulfate <=> Diphosphate + Adenylyl sulfate (R00529, EC 2.7.7.4). Catalysed by sulfate adenylyltransferase: sat (SSO2912).
* Pyruvate + L-Aspartate 4-semialdehyde => (2S,4S)-4-Hydroxy-2,3,4,5-tetrahydrodipicolinate. L-Aspartate 4-semialdehyde + Pyruvate <=> (2S,4S)-4-Hydroxy-2,3,4,5-tetrahydrodipicolinate + H2O (R10147, EC 4.3.3.7). Catalysed by 4-hydroxy-tetrahydrodipicolinate synthase: dapA-1 (SSO2274), dapA-2 (SSO3035), dapA-3 (SSO3072).

[Other genes on the map]
* asd-1 (SSO0874): Aspartate-semialdehyde dehydrogenase (ASA dehydrogenase) (asd-1) [K00133; EC 1.2.1.11]

[Compounds on the reference map, across all species]
S-Adenosyl-L-methionine; Pyruvate; L-Aspartate; Sulfate; L-Arginine; L-Serine; L-Tyrosine; L-Threonine; Adenylyl sulfate; L-Aspartate 4-semialdehyde; Isonocardicin A; 3-(4-Hydroxyphenyl)pyruvate; Nocardicin E; Nocardicin A; 4-Phospho-L-aspartate; (S)-4-Hydroxymandelate; 4-Hydroxyphenylglyoxylate; 2,3,4,5-Tetrahydrodipicolinate; N-Acetyl-L-2-amino-6-oxopimelate; L-4-Hydroxyphenylglycine; SQ 26180; Nocardicin C; Isonocardicin C; Nocardicin G; (2S,4S)-4-Hydroxy-2,3,4,5-tetrahydrodipicolinate; C20911; C20912; C20913; C20914; C20915; C20916; Tabtoxin; Tabtoxinine-beta-lactam; Isotabtoxin; Tabtoxinine-delta-lactam; N1-Acetyl-tabtoxinine-beta-lactam; Sulfazecin; MM 42842; 3alpha-Hydroxy-3-aminoacylmonobactamic acid

[Related pathways]
* Alanine, aspartate and glutamate metabolism; Glycine, serine and threonine metabolism; Lysine biosynthesis; Phenylalanine, tyrosine and tryptophan biosynthesis
